Butanoate metabolism in Fusobacterium hwasookii ChDC F206
Subsystem of 1307443.5 (emmamglass/ProbioticsAndWomensHealth), a genome-scale metabolic model of Fusobacterium hwasookii ChDC F206. It holds 5 reactions and 7 genes.
The model file names no subsystems; reactions are grouped by the subsystem or pathway that their identifiers have in BiGG, VMH, KEGG or MetaCyc, so a group may be only a fragment of its pathway.
Identifiers like cno:NT01CX_0488 are KEGG genes, often of other species, which seem to stand in for this genome's matching genes.

1. butanal dehydrogenase, EC 1.2.1.10, 1.2.1.57, 1.2.1.87
   Butanal + NAD + CoA ⇌ NADH + H+ + Butyryl-CoA  (cytosol)
   Genes: cno:NT01CX_0488

2. Butanoyl-Coa:Phosphate Butanoyltransferase, EC 2.3.1.19
   Butyryl-CoA + Phosphate ⇌ Butanoylphosphate + CoA  (cytosol)
   Genes: ddf:DEFDS_1240

3. Butanoyl-CoA:acetate CoA-transferase, EC 2.8.3.8
   Acetate + Butyryl-CoA ⇌ Butyrate + Acetyl-CoA  (cytosol)
   Genes: fhw:RN87_00345 or fhw:RN87_00350

4. RXN-8889, EC 2.8.3.-
   4-Hydroxybutanoate + Acetyl-CoA ⇌ 4-Hydroxybutyryl-CoA + Acetate  (cytosol)
   Genes: fhw:RN87_09100

5. (E)-Glutaconate CoA-transferase, EC 2.8.3.12
   (S)-2-Hydroxyglutarate + Acetyl-CoA ⇌ 2-Hydroxyglutaryl-CoA + Acetate  (cytosol)
   Genes: fhw:RN87_11205 or fhw:RN87_11200

Genes: ddf:DEFDS_1240, fhw:RN87_00345, fhw:RN87_00350, fhw:RN87_09100, fhw:RN87_11205, fhw:RN87_11200, cno:NT01CX_0488